Organism: Usitatibacter rugosus. Proteins placed by automatic annotation (unreviewed entries).

Member: enoyl-[acyl-carrier-protein] reductase (NADH) (EC 1.3.1.9). Genes: fabI (DSM104443_02745, A0A6M4GWQ2)
  a 2,3-saturated acyl-[ACP] + NAD(+) = a (2E)-enoyl-[ACP] + NADH + H(+) [RHEA:10240]
Member: beta-ketoacyl-[acyl-carrier-protein] synthase III (EC 2.3.1.180). Genes: fabH (DSM104443_02198, A0A6M4GZZ8)
  malonyl-[ACP] + acetyl-CoA + H(+) = 3-oxobutanoyl-[ACP] + CO2 + CoA [RHEA:12080]
Member: 3-oxoacyl-[acyl-carrier-protein] reductase (EC 1.1.1.100). Genes: fabG_2 (DSM104443_02196, A0A6M4GVT6)
  a (3R)-hydroxyacyl-[ACP] + NADP(+) = a 3-oxoacyl-[ACP] + NADPH + H(+) [RHEA:17397]
Member: beta-ketoacyl-[acyl-carrier-protein] synthase I (EC 2.3.1.41); beta-ketoacyl-[acyl-carrier-protein] synthase II (EC 2.3.1.179). Genes: fabF (DSM104443_02194, A0A6M4GXL0)
  a fatty acyl-[ACP] + malonyl-[ACP] + H(+) = a 3-oxoacyl-[ACP] + holo-[ACP] + CO2 [RHEA:22836]
  (9Z)-hexadecenoyl-[ACP] + malonyl-[ACP] + H(+) = 3-oxo-(11Z)-octadecenoyl-[ACP] + holo-[ACP] + CO2 [RHEA:55040]
Other members. Genes: acpP (DSM104443_02195, A0A6M4GXA6), accB (DSM104443_04221, A0A6M4H5C9)

Pathway: fatty acid biosynthesis (lipid metabolism) in Usitatibacter rugosus.
